Transport of connexons to the plasma membrane

Organism: Gallus gallus
Source: Reactome R-GGA-190872

Inferred computationally, by protein orthology, from the curated human pathway; names of forms and residue numbers follow that pathway's proteins.

Parent pathway: Gap junction assembly
Contains the pathways:
- Microtubule-dependent trafficking of connexons from Golgi to the plasma membrane

PMID: 17289573, 8404537, 7691412, 8522583, 12149451

Steps:

Reaction 1: Microtubule-independent trafficking of connexons to the plasma membrane
Inputs: Connexin 26 Connexon [endoplasmic reticulum-Golgi intermediate compartment]
Outputs: Connexon 26 [plasma membrane]
Where:
  Connexin 26 Connexon = complex of 6 GJB6(1-226)
  Connexon 26 = complex of 6 GJB6(1-226)
PMID: 16823880, 11719551, 9508761, 12064594

Genes (sub-pathways included) (2): GJA1, GJB6